D-alanine biosynthesis in Paenibacillus whitsoniae

Class: Amino-acid biosynthesis. Proteins placed by automatic annotation (unreviewed entries).

Sub-pathway: D-alanine from L-alanine
Step 1 of 1: alanine racemase (EC 5.1.1.1). Genes: alr (EJQ19_18795, A0A430JAU5)
  L-alanine = D-alanine [RHEA:20249]
